MapMan bin: Enzyme classification > EC_6 ligases
Species: Calamus simplicifolius
Database: MapMan bin assignment (PLAZA 5.0)
Identifier: 50.6
Parent bin: Enzyme classification
Child terms with annotated genes: Enzyme classification > EC_6 ligases > EC_6.1 ligase forming carbon-oxygen bond (4); Enzyme classification > EC_6 ligases > EC_6.2 ligase forming carbon-sulfur bond (4); Enzyme classification > EC_6 ligases > EC_6.3 ligase forming carbon-nitrogen bond (5); Enzyme classification > EC_6 ligases > EC_6.4 ligase forming carbon-carbon bond (1)

Enzyme classification > EC_6 ligases > EC_6.1 ligase forming carbon-oxygen bond (4):
CALSI_Maker00036934 CALSI_Maker00005840 CALSI_Maker00049249 CALSI_Maker00012993

Enzyme classification > EC_6 ligases > EC_6.2 ligase forming carbon-sulfur bond (4):
CALSI_Maker00018033, CALSI_Maker00024334, CALSI_Maker00042265, CALSI_Maker00043173

Enzyme classification > EC_6 ligases > EC_6.3 ligase forming carbon-nitrogen bond (5):
CALSI_Maker00000007, CALSI_Maker00013977, CALSI_Maker00022784, CALSI_Maker00045140, CALSI_Maker00048322

Enzyme classification > EC_6 ligases > EC_6.4 ligase forming carbon-carbon bond (1):
CALSI_Maker00047393
